Organism: Halogeometricum limi. Proteins placed by automatic annotation (unreviewed entries).

Sub-pathway: D-glyceraldehyde 3-phosphate and glycerone phosphate from D-glucose
Step 2 of 4: glucose-6-phosphate isomerase (EC 5.3.1.9). Genes: pgi (SAMN04488124_1936, A0A1I6H8W9)
  alpha-D-glucose 6-phosphate = beta-D-fructose 6-phosphate [RHEA:11816]

Sub-pathway: D-glyceraldehyde 3-phosphate from glycerone phosphate
Step 1 of 1: triose-phosphate isomerase (EC 5.3.1.1). Genes: tpiA (SAMN04488124_1245, A0A1I6GM19)
  D-glyceraldehyde 3-phosphate = dihydroxyacetone phosphate [RHEA:18585]

Sub-pathway: pyruvate from D-glyceraldehyde 3-phosphate
Step 1 of 5: glyceraldehyde-3-phosphate dehydrogenase (phosphorylating) (EC 1.2.1.12); glyceraldehyde-3-phosphate dehydrogenase (NAD(P)(+)) (phosphorylating) (EC 1.2.1.59). Genes: gap (SAMN04488124_0624, A0A1I6G093)
  D-glyceraldehyde 3-phosphate + phosphate + NAD(+) = (2R)-3-phospho-glyceroyl phosphate + NADH + H(+) [RHEA:10300]
  D-glyceraldehyde 3-phosphate + phosphate + NADP(+) = (2R)-3-phospho-glyceroyl phosphate + NADPH + H(+) [RHEA:10296]
Step 2 of 5: phosphoglycerate kinase (EC 2.7.2.3). Genes: pgk (SAMN04488124_0626, A0A1I6G027)
  (2R)-3-phosphoglycerate + ATP = (2R)-3-phospho-glyceroyl phosphate + ADP [RHEA:14801]
Step 3 of 5: phosphoglycerate mutase (2,3-diphosphoglycerate-dependent) (EC 5.4.2.11); phosphoglycerate mutase (2,3-diphosphoglycerate-independent) (EC 5.4.2.12). Genes: gpmI (SAMN04488124_2400, A0A1I6HMF1)
  (2R)-2-phosphoglycerate = (2R)-3-phosphoglycerate [RHEA:15901]
Step 4 of 5: phosphopyruvate hydratase (EC 4.2.1.11). Genes: eno (SAMN04488124_2622, A0A1I6HYX1)
  (2R)-2-phosphoglycerate = phosphoenolpyruvate + H2O [RHEA:10164]
Step 5 of 5: pyruvate kinase (EC 2.7.1.40). Genes: SAMN04488124_0994 (A0A1I6G7S4)
  pyruvate + ATP = phosphoenolpyruvate + ADP + H(+) [RHEA:18157]

Pathway: glycolysis (carbohydrate degradation) in Halogeometricum limi.
